Tryptophan metabolism - Planococcus plakortidis
KEGG pathway ppla00380
Organism: Planococcus plakortidis (Prokaryotes > Bacteria > Bacilli > Planococcus)
Projected from a reference pathway through KEGG orthologs, so not all of it need apply to this organism.
Class: Metabolism > Amino acid metabolism

Reactions:
L-Tryptophan => L-Formylkynurenine. L-Tryptophan + Oxygen <=> L-Formylkynurenine (R00678, EC 1.13.11.11). Catalysed by tryptophan 2,3-dioxygenase: BBI15_08675.
L-Formylkynurenine => L-Kynurenine. L-Formylkynurenine + H2O <=> Formate + L-Kynurenine (R01959, EC 3.5.1.9). Catalysed by arylformamidase: BBI15_00925.
3-Hydroxy-L-kynurenine => 3-Hydroxyanthranilate. 3-Hydroxy-L-kynurenine + H2O <=> 3-Hydroxyanthranilate + L-Alanine (R02668, EC 3.7.1.3). Catalysed by kynureninase: BBI15_00920.
3-Hydroxyanthranilate => Cinnavalininate. 2 3-Hydroxyanthranilate + 4 Oxygen <=> Cinnavalininate + 2 Superoxide + 2 Hydrogen peroxide + 2 H+ (R02670, EC 1.11.1.21, 1.11.1.6). Catalysed by catalase: BBI15_08925, BBI15_09700, BBI15_13535; catalase-peroxidase: BBI15_11345.
Indole-3-acetaldehyde => Indole-3-acetate. Indole-3-acetaldehyde + NAD+ + H2O <=> Indole-3-acetate + NADH + H+ (R02678, EC 1.2.1.3). Catalysed by aldehyde dehydrogenase (NAD+): BBI15_00220.
(Indol-3-yl)acetamide => Indole-3-acetate. (Indol-3-yl)acetamide + H2O <=> Indole-3-acetate + Ammonia (R03096, EC 3.5.1.4). Catalysed by amidase: BBI15_00440, BBI15_09475, BBI15_10980.
L-Formylkynurenine => Formylanthranilate. L-Formylkynurenine + H2O <=> Formylanthranilate + L-Alanine (R03936, EC 3.7.1.3). Catalysed by kynureninase: BBI15_00920.
Formylanthranilate => Anthranilate. Formylanthranilate + H2O <=> Formate + Anthranilate (R00988, EC 3.5.1.9). Catalysed by arylformamidase: BBI15_00925.
L-Kynurenine => Anthranilate. L-Kynurenine + H2O <=> Anthranilate + L-Alanine (R00987, EC 3.7.1.3). Catalysed by kynureninase: BBI15_00920.
2-Oxoadipate => Glutaryl-CoA. 2-Oxoadipate + CoA + NAD+ <=> Glutaryl-CoA + CO2 + NADH + H+ (R01933, EC 1.2.1.-). Catalysed by dihydrolipoyl dehydrogenase: BBI15_03485, BBI15_05880, BBI15_10750; 2-oxoglutarate dehydrogenase E2 component (dihydrolipoamide succinyltransferase): BBI15_04275.
Acetoacetyl-CoA => Acetyl-CoA. 2 Acetyl-CoA <=> CoA + Acetoacetyl-CoA (R00238, EC 2.3.1.9). Catalysed by acetyl-CoA C-acetyltransferase: BBI15_04950, BBI15_08345.
5-Hydroxy-N-formylkynurenine => 5-Hydroxykynurenine. 5-Hydroxy-N-formylkynurenine + H2O <=> 5-Hydroxykynurenine + Formate (R04911, EC 3.5.1.9). Catalysed by arylformamidase: BBI15_00925.
5-Hydroxyindoleacetaldehyde => 5-Hydroxyindoleacetate. 5-Hydroxyindoleacetaldehyde + NAD+ + H2O <=> 5-Hydroxyindoleacetate + H+ + NADH (R04903, EC 1.2.1.3). Catalysed by aldehyde dehydrogenase (NAD+): BBI15_00220.
Melatonin => 6-Hydroxymelatonin. Melatonin + [Reduced NADPH---hemoprotein reductase] + Oxygen <=> 6-Hydroxymelatonin + [Oxidized NADPH---hemoprotein reductase] + H2O (R03629, EC 1.14.14.1). Catalysed by cytochrome P450 / NADPH-cytochrome P450 reductase: BBI15_15485.
